Lipid IV(A) biosynthesis in Burkholderia plantarii

Class: Glycolipid biosynthesis. Proteins placed by automatic annotation (unreviewed entries).

Sub-pathway: lipid IV(A) from (3R)-3-hydroxytetradecanoyl-[acyl-carrier-protein] and UDP-N-acetyl-alpha-D-glucosamine
Step 1 of 6: acyl-[acyl-carrier-protein]--UDP-N-acetylglucosamine O-acyltransferase (EC 2.3.1.129). Genes: lpxA (BGL_1c24490, A0A0B6RNR1)
  a (3R)-hydroxyacyl-[ACP] + UDP-N-acetyl-alpha-D-glucosamine = a UDP-3-O-[(3R)-3-hydroxyacyl]-N-acetyl-alpha-D-glucosamine + holo-[ACP] [RHEA:67812]
Step 2 of 6: UDP-3-O-acyl-N-acetylglucosamine deacetylase (EC 3.5.1.108). Genes: lpxC (BGL_1c04560, A0A0B6RNQ2), wcbS (BGL_1c06480, A0A0B6RSM8)
  a UDP-3-O-[(3R)-3-hydroxyacyl]-N-acetyl-alpha-D-glucosamine + H2O = a UDP-3-O-[(3R)-3-hydroxyacyl]-alpha-D-glucosamine + acetate [RHEA:67816]
Step 4 of 6: UDP-2,3-diacylglucosamine diphosphatase (EC 3.6.1.54). Genes: lpxH (BGL_1c25430, A0A0B6RNX7)
  UDP-2-N,3-O-bis[(3R)-3-hydroxytetradecanoyl]-alpha-D-glucosamine + H2O = 2-N,3-O-bis[(3R)-3-hydroxytetradecanoyl]-alpha-D-glucosaminyl 1-phosphate + UMP + 2 H(+) [RHEA:25213]
Step 6 of 6: tetraacyldisaccharide 4'-kinase (EC 2.7.1.130). Genes: lpxK (BGL_1c30510, A0A0B6RQB2)
  a lipid A disaccharide + ATP = a lipid IVA + ADP + H(+) [RHEA:67840]
